PpGpp biosynthesis in Bifidobacterium catulorum

Class: Purine metabolism. Proteins placed by automatic annotation (unreviewed entries).

Sub-pathway: ppGpp from GTP
Step 1 of 2: GTP diphosphokinase (EC 2.7.6.5). Genes: DF200_02230 (A0A2U2MU88)
  GTP + ATP = guanosine 3'-diphosphate 5'-triphosphate + AMP [RHEA:22088]
